One subsystem of Gut microbiome atlas model msp_0122, a genome-scale metabolic model of unclassified Bacteroides (metagenomic species pangenome msp_0122): 3 reactions.
The model file names no subsystems; reactions are grouped by the subsystem or pathway that their identifiers have in BiGG, VMH, KEGG or MetaCyc, so a group may be only a fragment of its pathway.

reaction | equation | compartment | EC | gene rule | PMID
3'-Phospho-5'-adenylyl sulfate 3'(2')-phosphohydrolase | H2O + 3-phosphoadenylylsulfate => Phosphate + H+ + APS | cytosol | 3.1.3.7 | - | -
Sulfur:oxygen oxidoreductase | H2O + O2 + S => H+ + Sulfite | cytosol | 1.13.11.18 | - | -
Sulfite:oxygen oxidoreductase | H2O + O2 + Sulfite => H2O2 + Sulfate + H+ | cytosol | 1.8.3.1 | - | -

Subsystem: Sulfur metabolism